RNA polymerase - Xanthomonas phaseoli
KEGG pathway xph03020
Organism: Xanthomonas phaseoli (Prokaryotes > Bacteria > other Gammaproteobacteria > Xanthomonas)
The steps and any description are KEGG's general ones. This genome's genes are matched to them by orthology.
Class: Genetic Information Processing > Transcription

Genes:
  rpoB (XppCFBP6546_06690): DNA-directed RNA polymerase subunit beta [K03043; EC 2.7.7.6]
  rpoC (XppCFBP6546_06685): DNA-directed RNA polymerase subunit beta' [K03046; EC 2.7.7.6]
  rpoA (XppCFBP6546_06520): DNA-directed RNA polymerase subunit alpha [K03040; EC 2.7.7.6]
  rpoZ (XppCFBP6546_17245): DNA-directed RNA polymerase subunit omega [K03060; EC 2.7.7.6]
